Chorismate biosynthesis in Maribacter ulvicola

Class: Metabolic intermediate biosynthesis. Proteins placed by automatic annotation (unreviewed entries).

Sub-pathway: chorismate from D-erythrose 4-phosphate and phosphoenolpyruvate
Step 3 of 7: 3-dehydroquinate dehydratase (EC 4.2.1.10). Genes: aroQ (SAMN05421797_105136, A0A1N6XIJ2)
  3-dehydroquinate = 3-dehydroshikimate + H2O [RHEA:21096]
Step 5 of 7: shikimate kinase (EC 2.7.1.71). Genes: aroK (SAMN05421797_1011739, A0A1N6SP55)
  shikimate + ATP = 3-phosphoshikimate + ADP + H(+) [RHEA:13121]
Step 6 of 7: 3-phosphoshikimate 1-carboxyvinyltransferase (EC 2.5.1.19). Genes: aroA (SAMN05421797_10649, A0A1N6Y2W6)
  3-phosphoshikimate + phosphoenolpyruvate = 5-O-(1-carboxyvinyl)-3-phosphoshikimate + phosphate [RHEA:21256]
Step 7 of 7: chorismate synthase (EC 4.2.3.5). Genes: aroC (SAMN05421797_102229, A0A1N6U710)
  5-O-(1-carboxyvinyl)-3-phosphoshikimate = chorismate + phosphate [RHEA:21020]
